Beta-ketoadipate pathway in Tardiphaga robiniae

Class: Aromatic compound metabolism. Proteins placed by automatic annotation (unreviewed entries).

Sub-pathway: 5-oxo-4,5-dihydro-2-furylacetate from catechol
Step 3 of 3: muconolactone Delta-isomerase (EC 5.3.3.4). Genes: A4A58_12315 (A0A163Y752)
  (S)-muconolactone = (4,5-dihydro-5-oxofuran-2-yl)-acetate [RHEA:12348]
